Phylloquinone biosynthesis

Organism: Oryza meyeriana var. granulata
Source: Plant Reactome R-OGR-1119498; GO: phylloquinone biosynthetic process (GO:0042372)

Inferred computationally, by protein orthology, from the curated rice pathway; names of forms and residue numbers follow that pathway's proteins.

Parent pathway: Cofactor biosyntheses

Steps:

Step 1: isochorismate synthase, plastid
Reaction: CRSM -> isochorismate
Compartment: plastid stroma
Enzyme or catalyst: Homologues of isochorismate synthase 1 (LOC_OS09G19734.1), isochorismate synthase activity (EC 5.4.4.2)
Where:
  CRSM = chorismic acid
  isochorismate = isochorismic acid
  Homologues of isochorismate synthase 1 (LOC_OS09G19734.1) = any of GrLcomp101057_c0_seq7, GrLcomp105284_c0_seq1, GrLcomp105284_c0_seq5, GrLcomp105284_c0_seq7, GrLcomp101057_c0_seq6, GrLcomp105284_c0_seq2, GrLcomp101057_c0_seq9, GrLcomp101057_c0_seq4, GrLcomp101057_c0_seq1, GrLcomp101057_c0_seq5, GrLcomp105284_c0_seq3, GrLcomp105284_c0_seq4, GrLcomp101057_c0_seq8, GrLcomp105284_c0_seq8, GrLcomp101057_c0_seq2, GrLcomp105284_c0_seq6, GrLcomp101057_c0_seq3

Participating genes (17): GrLcomp101057_c0_seq1, GrLcomp101057_c0_seq2, GrLcomp101057_c0_seq3, GrLcomp101057_c0_seq4, GrLcomp101057_c0_seq5, GrLcomp101057_c0_seq6, GrLcomp101057_c0_seq7, GrLcomp101057_c0_seq8, GrLcomp101057_c0_seq9, GrLcomp105284_c0_seq1, GrLcomp105284_c0_seq2, GrLcomp105284_c0_seq3, GrLcomp105284_c0_seq4, GrLcomp105284_c0_seq5, GrLcomp105284_c0_seq6, GrLcomp105284_c0_seq7, GrLcomp105284_c0_seq8